L-proline biosynthesis in Photorhabdus laumondii subsp. laumondii TTO1

Class: Amino-acid biosynthesis. Proteins placed by automatic annotation (unreviewed entries).

Sub-pathway: L-proline from L-glutamate 5-semialdehyde
Step 1 of 1: pyrroline-5-carboxylate reductase (EC 1.5.1.2). Genes: proC (plu1179, Q7N7H0)
  L-proline + NADP(+) = (S)-1-pyrroline-5-carboxylate + NADPH + 2 H(+) [RHEA:14109]
  L-proline + NAD(+) = (S)-1-pyrroline-5-carboxylate + NADH + 2 H(+) [RHEA:14105]
